# de novo nicotinamide adenine dinucleotide biosynthetic pathway

Organism: Rattus rattus
Source: Rat Genome Database Pathway Ontology annotations
Evidence codes: ISO sequence orthology

Those metabolic reactions involved in the de novo synthesis of nicotinamide adenine dinucleotide (NAD), downstream of kynurenine metabolism of tryptophan degradation.

Genes annotated directly (5):
- Qprt (quinolinate phosphoribosyltransferase): ISO PMID:20007326
- Nmnat2 (nicotinamide nucleotide adenylyltransferase 2): ISO PMID:20007326
- Nmnat3 (nicotinamide nucleotide adenylyltransferase 3): ISO PMID:20007326
- Nadsyn1 (NAD synthetase 1): ISO PMID:20007326
- Nmnat1 (nicotinamide nucleotide adenylyltransferase 1): ISO PMID:20007326

Identifier: PW:0001276
Synonyms: de novo NAD biosynthetic pathway
Parent terms: is a nicotinamide adenine dinucleotide biosynthetic pathway
